Protein modification > cysteine disulfide formation > endoplasmic reticulum > protein disulfide isomerase (PDI-B)
Davidia involucrata, MapMan bin assignment (PLAZA 5.0)

Identifier: 18.12.1.3
Parent bin: Protein modification > cysteine disulfide formation > endoplasmic reticulum

Genes assigned to this bin (2):
- Dinv15070
- Dinv41717
